Pathway: Streptomycin biosynthesis - Tepidimonas taiwanensis
KEGG pathway ttw00521
Organism: Tepidimonas taiwanensis (Prokaryotes > Bacteria > Betaproteobacteria > Tepidimonas)
Derived from the reference map by orthology, which does not show that the pathway is active here.
Class: Metabolism > Biosynthesis of other secondary metabolites

[dTDP-L-Rha biosynthesis, Glc-1P => dTDP-L-Rha (module M00793, complete in this genome)]
1) D-Glucose 1-phosphate => dTDP-glucose. dTTP + D-Glucose 1-phosphate <=> Diphosphate + dTDP-glucose (R02328, EC 2.7.7.24). Catalysed by glucose-1-phosphate thymidylyltransferase: rfbA (LCC91_10440).
2) dTDP-glucose => dTDP-4-oxo-6-deoxy-D-glucose. dTDP-glucose <=> dTDP-4-oxo-6-deoxy-D-glucose + H2O (R06513, EC 4.2.1.46). Catalysed by dTDP-glucose 4,6-dehydratase: rfbB (LCC91_10465).
3) dTDP-4-oxo-6-deoxy-D-glucose <=> dTDP-4-dehydro-beta-L-rhamnose (R06514, EC 5.1.3.13). Catalysed by dTDP-4-dehydrorhamnose 3,5-epimerase: rfbC (LCC91_10435).
4) dTDP-4-dehydro-beta-L-rhamnose => dTDP-L-rhamnose. dTDP-L-rhamnose + NADP+ <=> dTDP-4-dehydro-beta-L-rhamnose + NADPH + H+ (R02777, EC 1.1.1.133). Catalysed by dTDP-4-dehydrorhamnose reductase: rfbD (LCC91_10455).

[Further reactions]
- D-Glucose 1-phosphate <=> D-Glucose 6-phosphate (R08639, EC 5.4.2.2). Catalysed by phosphomannomutase / phosphoglucomutase: LCC91_07100.
- 1D-myo-Inositol 3-phosphate => myo-Inositol. 1D-myo-Inositol 3-phosphate + H2O <=> myo-Inositol + Orthophosphate (R01187, EC 3.1.3.25). Catalysed by myo-inositol-1(or 4)-monophosphatase: LCC91_07065.
- D-Glucose => D-Glucose 6-phosphate. ATP + D-Glucose <=> ADP + D-Glucose 6-phosphate (R00299, EC 2.7.1.2). Catalysed by glucokinase: glk (LCC91_12810).

[Modules complete in this genome]
- dTDP-L-Rha biosynthesis, Glc-1P => dTDP-L-Rha (M00793)
